Target: Col19a1
Organism: Mus musculus (translated from human by orthology)
Evidence: text mining, prediction, high-throughput screens or automatic expansion of pathway diagrams; not curated as such by hand
Identifier: Q0VF58
Protein name: Collagen alpha-1(XIX) chain

Text-mined or predicted regulation:
Transcription factors without a cited paper, each regulates transcription of Col19a1: Batf, Eomes, Gtf2b, Myod1, Nfkb2, Relb, Terf2, Tp73 [ReMap, DoRothEA confidence D]; Ctcf, E2f4, Egr1, Fos, Gata2, Mitf, Sox2, Stat1, Tfap2c [PAZAR, DoRothEA confidence D]; Tbp [ENCODE-distal]